Pathway: Autophagy - animal - Musca domestica (house fly)
KEGG pathway mde04140
Organism: Musca domestica (house fly) (Eukaryotes > Animals > Insects > Diptera)
The steps and any description are KEGG's general ones. This genome's genes are matched to them by orthology.
Class: Cellular Processes > Transport and catabolism

[Interactions and regulation (reference wiring, genes placed by orthology)]
The complex of 101894251 [IGF1R] + 101889921 [INS] group (101889921 [INS], 101893775 [INS], 101893945 [INS], 101894101 [INS], 101894119 [INS], 105262243 [INS], 109612103 [INS], 109613673 [INS], 131800333 [INS], 131805909 [INS], 131805913 [INS], 131805922 [INS], 131805926 [INS], 131806812 [INS], 131806854 [INS], 131806855 [INS], 131806924 [INS], 131806928 [INS]) indirectly activates Ras64B/101895899 [KRAS].
Ras64B/101895899 [KRAS] indirectly activates 101900975 [PDPK1]/131801024 [PDPK1].
101900975 [PDPK1]/131801024 [PDPK1] activates Akt by phosphorylation.
Akt inhibits the complex of gig + 101894607 [TSC1]/131800556 [TSC1] by phosphorylation.
The complex of gig + 101894607 [TSC1]/131800556 [TSC1] inhibits Rheb.
Rheb activates the complex of raptor + Tor + Lst8.
The complex of raptor + Tor + Lst8 activates Tap42 and 101896302 [RPS6KB]/131801249 [RPS6KB].
The complex of raptor + Tor + Lst8 inhibits Atg1 and 101895960 [ATG13] by phosphorylation.
Tap42 activates mts.
mts inhibits Atg1 by dephosphorylation.
Atg1 activates 101889936 [ATG2]/131807008 [ATG2], Atg17, 101895960 [ATG13] and Atg6 by phosphorylation.
Atg1 activates 101887235 [ATG14L]/131806563 [ATG14L].
Atg1 binds Atg101.
101895960 [ATG13] activates Atg9, 101887235 [ATG14L]/131806563 [ATG14L] and 101894608 [VMP1]/131800384 [VMP1].
101895960 [ATG13] binds Atg17 and Atg101.
Atg17 activates 101901279 [ATG16L1].
101894608 [VMP1]/131800384 [VMP1] activates Atg6.
Atg6 activates Pi3K59F.
Pi3K59F activates 1-Phosphatidyl-D-myo-inositol by phosphorylation.
101887235 [ATG14L]/131806563 [ATG14L] binds Atg6.
101889936 [ATG2]/131807008 [ATG2] binds Atg18a group (Atg18a, 101892695 [WIPI1_2], 131800415 [WIPI1_2], 101901521 [WDR45]).
Atg18a group activates 101901279 [ATG16L1].
Pi3K92E/Pi3K21B activates Phosphatidylinositol-3,4,5-trisphosphate by phosphorylation.
Phosphatidylinositol-3,4,5-trisphosphate activates 101900975 [PDPK1]/131801024 [PDPK1].
Dsor1 activates rl by phosphorylation.
rl activates the complex of gig + 101894607 [TSC1]/131800556 [TSC1] by phosphorylation.
Rab8/Rab39 binds GDP.
Rab8/Rab39 binds GTP.
131800599 [HIF1A] indirectly activates BNIP3.
BNIP3 inhibits Rheb.
The complex of RagA-B + RagC-D activates the complex of raptor + Tor + Lst8.
Lst8 binds Tor.
Lkb1 activates 101899168 [PRKAA]/131803208 [PRKAA] by phosphorylation.
101899168 [PRKAA]/131803208 [PRKAA] activates the complex of gig + 101894607 [TSC1]/131800556 [TSC1] by phosphorylation.
101899168 [PRKAA]/131803208 [PRKAA] inhibits raptor by phosphorylation.
raptor binds Tor.
Tak1 activates 101899168 [PRKAA]/131803208 [PRKAA] by phosphorylation.
Pka-C1 inhibits 101899168 [PRKAA]/131803208 [PRKAA], Atg1, 101895960 [ATG13] and Atg8a by phosphorylation.
Itpr inhibits Atg6.
Traf6 activates Atg1 by ubiquitination.
TP53INP/131804469 [TP53INP2] activates 101894608 [VMP1]/131800384 [VMP1] and Atg8a.
101895131 [STX17]/131803972 [STX17] activates 101887235 [ATG14L]/131806563 [ATG14L].
Spt20 activates Atg9.
Uvrag indirectly inhibits 101887235 [ATG14L]/131806563 [ATG14L].
Uvrag activates Rubicon and Atg6.
Rubicon indirectly inhibits Pi3K59F.
Ire1 indirectly activates bsk/101896705 [JNK].
PEK activates eIF2alpha by phosphorylation.
Gcn2/101888380 [EIF2AK4] activates eIF2alpha by phosphorylation.
Dsp1 activates Atg6.
Vps15 activates Pi3K59F.
101897750 [MTMR3_4]/131800388 [MTMR3_4] inhibits 1-Phosphatidyl-1D-myo-inositol 3-phosphate by dephosphorylation.
1-Phosphatidyl-1D-myo-inositol 3-phosphate activates Atg18a group and 101889896 [ZFYVE1].
101901021 [MTMR14]/131804707 [MTMR14] inhibits 1-Phosphatidyl-1D-myo-inositol 3-phosphate by dephosphorylation.
Atg7 activates Atg12 and Atg8a.
Atg12 binds Atg5.
Atg10 activates Atg12.
101901279 [ATG16L1] binds the complex of Atg5 + Atg12.
The complex of Atg12 + Atg5 + 101901279 [ATG16L1] activates 101894614 [ATG3]/131805808 [ATG3].
The complex of Atg12 + Atg5 + 101901279 [ATG16L1] indirectly activates Atg8a.
101894614 [ATG3]/131805808 [ATG3] activates Atg8a.
Atg4a/101887807 [ATG4]/131806604 [ATG4] activates Atg8a.
Phosphatidylethanolamine binds Atg8a.
Atg8a binds bchs.
bchs binds RpL40 group (RpL40, RpS27A, 101893413 [UBB_C], 101895238 [UBB_C]).
101895131 [STX17]/131803972 [STX17] binds Snap29.
101897914 [YKT6]/131807139 [YKT6] binds Snap29.
Snap29 binds Syx7.
Atg8a binds Epg5, Plekhm1, Vps11 group (Vps11, Vps16A, dor, car, Vps39, lt), Bruce and Grasp65.
Epg5 binds Rab7.
Grasp65 binds 101891282 [LAMP1_2]/131806043 [LAMP1_2].
Vps11 group binds Rab7.
Plekhm1 binds Rab7.

[Genes]
101889921: probable insulin-like peptide 3 [K04526]
101893775: probable insulin-like peptide 3 [K04526]
101893945: probable insulin-like peptide 3 [K04526]
101894101: probable insulin-like peptide 3 [K04526]
101894119: probable insulin-like peptide 3 [K04526]
105262243: probable insulin-like peptide 5 [K04526]
109612103: probable insulin-like peptide 4 [K04526]
109613673: probable insulin-like peptide 5 [K04526]
131800333: probable insulin-like peptide 3 [K04526]
131805909: probable insulin-like peptide 3 [K04526]
131805913: bombyxin A-2 homolog [K04526]
131805922: probable insulin-like peptide 4 [K04526]
131805926: probable insulin-like peptide 3 [K04526]
131806812: probable insulin-like peptide 3 [K04526]
131806854: probable insulin-like peptide 3 [K04526]
131806855: probable insulin-like peptide 5 [K04526]
131806924: probable insulin-like peptide 3 [K04526]
131806928: probable insulin-like peptide 5 [K04526]
101894251: insulin-like receptor [K05087; EC 2.7.10.1]
Pi3K92E (101900071): phosphatidylinositol 4,5-bisphosphate 3-kinase catalytic subunit delta isoform [K00922; EC 2.7.1.153]
Pi3K21B (101896300): phosphatidylinositol 3-kinase regulatory subunit gamma [K02649]
101900975: 3-phosphoinositide-dependent protein kinase 1 isoform X1 [K06276; EC 2.7.11.1]
131801024: 3-phosphoinositide-dependent protein kinase 1-like isoform X1 [K06276; EC 2.7.11.1]
Akt (101899191): RAC serine/threonine-protein kinase [K04456; EC 2.7.11.1]
101895899: ras-like protein 1 [K07827]
Ras64B (101900363): ras-like protein 2 [K07830]
Dsor1 (101901485): dual specificity mitogen-activated protein kinase kinase dSOR1 isoform X1 [K04368; EC 2.7.12.2]
rl (101889743): mitogen-activated protein kinase ERK-A [K04371; EC 2.7.11.24]
131800599: protein similar-like [K08268]
gig (101900032): tuberin [K07207]
101894607: hamartin [K07206]
131800556: hamartin-like [K07206]
BNIP3 (101887446): BCL2/adenovirus E1B 19 kDa protein-interacting protein 3 isoform X1 [K15464]
Rheb (101896882): GTP-binding protein Rheb homolog [K07208]
raptor (109611603): regulatory-associated protein of mTOR [K07204]
Tor (101893055): serine/threonine-protein kinase Tor [K07203; EC 2.7.11.1]
Lst8 (101900088): protein LST8 homolog [K08266]
101896302: ribosomal protein S6 kinase beta-2 [K04688; EC 2.7.11.1]
131801249: ribosomal protein S6 kinase beta-2-like [K04688; EC 2.7.11.1]
Tap42 (101894775): immunoglobulin-binding protein 1 [K17606]
mts (101900976): serine/threonine-protein phosphatase PP2A [K04382; EC 3.1.3.16]
Atg1 (101894134): serine/threonine-protein kinase ULK2 [K08269; EC 2.7.11.1]
101895960: autophagy-related protein 13 homolog [K08331]
Atg101 (101888585): autophagy-related protein 101 [K19730]
Atg17 (101895146): RB1-inducible coiled-coil protein 1 [K17589]
101889936: autophagy-related protein 2 homolog B [K17906]
131807008: LOW QUALITY PROTEIN: autophagy-related protein 2 homolog B-like [K17906]
101892695: WD repeat domain phosphoinositide-interacting protein 2 isoform X1 [K17908]
Atg18a (101901323): WD repeat domain phosphoinositide-interacting protein 2 isoform X1 [K17908]
131800415: uncharacterized protein LOC131800415 isoform X1 [K17908]
101901521: WD repeat domain phosphoinositide-interacting protein 3 [K22991]
Atg9 (101900659): autophagy-related protein 9A [K17907]
Spt20 (101889173): AF4/FMR2 family member lilli isoform X1 [K21245]
Rab8 (101887792): ras-related protein Rab-8A [K07901]
Rab39 (101896235): ras-related protein Rab-39B [K07925]
IKKepsilon (101896529): serine/threonine-protein kinase TBK1 [K05410; EC 2.7.11.10]
Rab1 (101892665): ras-related protein Rab-1A [K07874]
RagA-B (101888330): ras-related GTP-binding protein A [K16185]
RagC-D (101890080): ras-related GTP-binding protein C [K16186]
Lkb1 (101890290): serine/threonine-protein kinase stk11 [K07298; EC 2.7.11.1]
101899168: 5'-AMP-activated protein kinase catalytic subunit alpha-2 [K07198; EC 2.7.11.31]
131803208: 5'-AMP-activated protein kinase catalytic subunit alpha-2-like [K07198; EC 2.7.11.31]
Pka-C1 (101888109): cAMP-dependent protein kinase catalytic subunit 1 [K04345; EC 2.7.11.11]
101896705: stress-activated protein kinase JNK-like [K04440; EC 2.7.11.24]
bsk (101900990): stress-activated protein kinase JNK [K04440; EC 2.7.11.24]
Atg6 (101897249): beclin-1-like protein [K08334]
Vps15 (101900784): phosphoinositide 3-kinase regulatory subunit 4 [K08333; EC 2.7.11.1]
Pi3K59F (101893911): phosphatidylinositol 3-kinase catalytic subunit type 3 [K00914; EC 2.7.1.137]
101887235: beclin 1-associated autophagy-related key regulator [K17889]
131806563: beclin 1-associated autophagy-related key regulator-like [K17889]
Traf6 (101890213): TNF receptor-associated factor 6 [K03175; EC 2.3.2.27]
TP53INP (101894804): uncharacterized protein LOC101894804 isoform X1 [K21247]
131804469: uncharacterized protein LOC131804469 isoform X1 [K21247]
101894608: vacuole membrane protein 1 [K21248]
131800384: vacuole membrane protein 1-like [K21248]
101895131: syntaxin-17 [K08491]
131803972: syntaxin-17-like [K08491]
Uvrag (101895570): UV radiation resistance-associated gene protein [K21249]
Rubicon (101894157): run domain Beclin-1-interacting and cysteine-rich domain-containing protein [K19330]
Tak1 (101898114): mitogen-activated protein kinase kinase kinase 7 isoform X1 [K04427; EC 2.7.11.25]
Ire1 (101896896): serine/threonine-protein kinase/endoribonuclease IRE1 isoform X1 [K08852; EC 2.7.11.1, 3.1.26.-]
Itpr (101897637): LOW QUALITY PROTEIN: inositol 1,4,5-trisphosphate receptor [K04958]
Dsp1 (101891750): high mobility group protein DSP1 isoform X1 [K10802]
PEK (101894683): eukaryotic translation initiation factor 2-alpha kinase isoform X1 [K08860; EC 2.7.11.1]
101888380: eIF-2-alpha kinase GCN2 [K16196; EC 2.7.11.1]
Gcn2 (131805442): eIF-2-alpha kinase GCN2 [K16196; EC 2.7.11.1]
eIF2alpha (101892355): eukaryotic translation initiation factor 2 subunit 1 [K03237]
101897750: myotubularin-related protein 4 isoform X1 [K18082; EC 3.1.3.48, 3.1.3.64, 3.1.3.95]
131800388: myotubularin-related protein 4-like isoform X1 [K18082; EC 3.1.3.48, 3.1.3.64, 3.1.3.95]
101901021: myotubularin-related protein 14 [K18086; EC 3.1.3.64, 3.1.3.95]
131804707: myotubularin-related protein 14-like [K18086; EC 3.1.3.64, 3.1.3.95]
101889896: zinc finger FYVE domain-containing protein 1 isoform X1 [K17603]
Atg12 (101897023): autophagy protein 12-like [K08336]
Atg5 (101887854): autophagy protein 5 [K08339]
101901279: autophagy-related protein 16 isoform X2 [K17890]
Atg7 (101891171): ubiquitin-like modifier-activating enzyme ATG7 [K08337]
Atg10 (101901065): ubiquitin-like-conjugating enzyme ATG10 [K17888]
101894614: ubiquitin-like-conjugating enzyme ATG3 [K08343]
131805808: ubiquitin-like-conjugating enzyme ATG3 [K08343]
Atg8a (101899569): gamma-aminobutyric acid receptor-associated protein [K08341]
101887807: cysteine protease ATG4D [K08342; EC 3.4.22.-]
Atg4a (101900527): cysteine protease ATG4B isoform X1 [K08342; EC 3.4.22.-]
131806604: cysteine protease ATG4C-like isoform X1 [K08342; EC 3.4.22.-]
bchs (101890798): WD repeat and FYVE domain-containing protein 3 isoform X1 [K22262]
RpL40 (101896652): ubiquitin-ribosomal protein eL40 fusion protein [K02927]
RpS27A (101888400): ubiquitin-ribosomal protein eS31 fusion protein [K02977]
101893413: polyubiquitin-C [K08770]
101895238: polyubiquitin-C [K08770]
Snap29 (101893088): synaptosomal-associated protein 29 isoform X1 [K08509]
101897914: synaptobrevin homolog YKT6 [K08516]
131807139: synaptobrevin homolog YKT6-like [K08516]
Syx7 (101895751): syntaxin-7 [K08488]
Epg5 (101900484): ectopic P granules protein 5 homolog isoform X1 [K23883]
Plekhm1 (101895842): uncharacterized protein LOC101895842 [K23282]
Vps11 (101893268): vacuolar protein sorting-associated protein 11 homolog [K20179]
Vps16A (101889456): vacuolar protein sorting-associated protein 16 homolog [K20180]
dor (101895041): vacuolar protein sorting-associated protein 18 homolog [K20181]
car (101897303): vacuolar protein sorting-associated protein 33A [K20182]
Vps39 (101900688): vam6/Vps39-like protein [K20183]
lt (101899989): vacuolar protein sorting-associated protein 41 homolog [K20184]
Bruce (101899058): LOW QUALITY PROTEIN: baculoviral IAP repeat-containing protein 6 [K10586; EC 2.3.2.23]
Grasp65 (101887693): Golgi reassembly-stacking protein 2 [K26797]
Rab7 (101898590): ras-related protein rab7 [K07897; EC 3.6.5.2]
101891282: lysosome-associated membrane glycoprotein 1 [K06528]
131806043: lysosome-associated membrane glycoprotein 1-like [K06528]
101891130: lysosomal aspartic protease [K01379; EC 3.4.23.5]
101891302: lysosomal aspartic protease [K01379; EC 3.4.23.5]
101891479: lysosomal aspartic protease [K01379; EC 3.4.23.5]
101891661: lysosomal aspartic protease-like [K01379; EC 3.4.23.5]
101891831: lysosomal aspartic protease-like precursor [K01379; EC 3.4.23.5]
101894200: lysosomal aspartic protease-like precursor [K01379; EC 3.4.23.5]
101894831: lysosomal aspartic protease [K01379; EC 3.4.23.5]
101895159: lysosomal aspartic protease-like precursor [K01379; EC 3.4.23.5]
101895331: lysosomal aspartic protease [K01379; EC 3.4.23.5]
131803380: lysosomal aspartic protease-like [K01379; EC 3.4.23.5]
101891431: cathepsin L [K01365; EC 3.4.22.15]
101892255: procathepsin L [K01365; EC 3.4.22.15]
CtsB (101887961): cathepsin B [K01363; EC 3.4.22.1]
